A KEGG organism pathway
Organism: Streptomyces hawaiiensis (Prokaryotes > Bacteria > Actinomycetota > Streptomyces)
Derived from the reference map by orthology, which does not show that the pathway is active here.
Only part of this genome's gene assignments is listed here.

Reaction sequence 1 (genes listed for only part of it)
1) Uroporphyrinogen III => Precorrin 2. 2 S-Adenosyl-L-methionine + Uroporphyrinogen III <=> 2 S-Adenosyl-L-homocysteine + Precorrin 2 (R03194, EC 2.1.1.107). Catalysed by uroporphyrin-III C-methyltransferase / precorrin-2 dehydrogenase / sirohydrochlorin ferrochelatase: cobA (CEB94_08150); uroporphyrinogen III methyltransferase / synthase: CEB94_23355.
2) Precorrin 2 => Precorrin 3A. S-Adenosyl-L-methionine + Precorrin 2 <=> S-Adenosyl-L-homocysteine + Precorrin 3A + H+ (R03948, EC 2.1.1.130). Catalysed by precorrin-2/cobalt-factor-2 C20-methyltransferase: cobI (CEB94_09800).
3) Precorrin 3A => Precorrin 3B. Reaction R05217.
4) Precorrin 3B => Precorrin 4. S-Adenosyl-L-methionine + Precorrin 3B <=> S-Adenosyl-L-homocysteine + Precorrin 4 (R05180, EC 2.1.1.131). Catalysed by cobalt-precorrin 5A hydrolase / cobalt-factor III methyltransferase / precorrin-3B C17-methyltransferase: cobJ (CEB94_09815).
5) Precorrin 4 => Precorrin 5. S-Adenosyl-L-methionine + Precorrin 4 <=> S-Adenosyl-L-homocysteine + Precorrin 5 (R05181, EC 2.1.1.133). Catalysed by precorrin-4/cobalt-precorrin-4 C11-methyltransferase: cobM (CEB94_09805).
6) Precorrin 5 => Precorrin 6X. Precorrin 6X + Acetate + S-Adenosyl-L-homocysteine <=> Precorrin 5 + S-Adenosyl-L-methionine + H2O (R05219, EC 2.1.1.152). Catalysed by precorrin-6A synthase: cobF (CEB94_35890).
7) Precorrin 6X => Precorrin 6Y. Reaction R05150.
8) Precorrin 6Y => Precorrin 8X. 2 S-Adenosyl-L-methionine + Precorrin 6Y <=> 2 S-Adenosyl-L-homocysteine + Precorrin 8X + CO2 (R05149, EC 2.1.1.132). Catalysed by precorrin-6B C5,15-methyltransferase / cobalt-precorrin-6B C5,C15-methyltransferase: CEB94_09810.
9) Precorrin 8X <=> Hydrogenobyrinate (R05177, EC 5.4.99.61). Catalysed by precorrin-8X/cobalt-precorrin-8 methylmutase: CEB94_09820.
10) Hydrogenobyrinate => Hydrogenobyrinate a,c diamide. Reaction R05224.
11) Hydrogenobyrinate a,c diamide => Cob(II)yrinate a,c diamide. Reaction R05227.

Reaction sequence 2 (genes listed for only part of it)
1) L-Glutamyl-tRNA(Glu) => (S)-4-Amino-5-oxopentanoate. Reaction R04109.
2) (S)-4-Amino-5-oxopentanoate => 5-Aminolevulinate. 5-Aminolevulinate <=> (S)-4-Amino-5-oxopentanoate (R02272, EC 5.4.3.8). Catalysed by glutamate-1-semialdehyde 2,1-aminomutase: hemL (CEB94_23630).
3) 5-Aminolevulinate => Porphobilinogen. 2 5-Aminolevulinate <=> Porphobilinogen + 2 H2O (R00036, EC 4.2.1.24). Catalysed by porphobilinogen synthase: CEB94_23365.
4) Porphobilinogen => Hydroxymethylbilane. Reaction R00084.
5) Hydroxymethylbilane => Uroporphyrinogen III. Hydroxymethylbilane <=> Uroporphyrinogen III + H2O (R03165, EC 4.2.1.75). Catalysed by uroporphyrinogen III methyltransferase / synthase: CEB94_23355.
6) Uroporphyrinogen III => Precorrin 2. Reaction R03194 (cobA, CEB94_23355), as in step 1 of reaction sequence 1.
7) Precorrin 2 => Sirohydrochlorin. Precorrin 2 + NAD+ <=> Sirohydrochlorin + NADH + H+ (R03947, EC 1.3.1.76). Catalysed by uroporphyrin-III C-methyltransferase / precorrin-2 dehydrogenase / sirohydrochlorin ferrochelatase: cobA.
8) Sirohydrochlorin => Siroheme. Siroheme + 2 H+ <=> Fe2+ + Sirohydrochlorin (R02864, EC 4.99.1.4). Catalysed by uroporphyrin-III C-methyltransferase / precorrin-2 dehydrogenase / sirohydrochlorin ferrochelatase: cobA.

Further reactions
* Cobalt-sirohydrochlorin => Cobalt-factor III. Cobalt-sirohydrochlorin + S-Adenosyl-L-methionine <=> Cobalt-factor III + S-Adenosyl-L-homocysteine (R05808, EC 2.1.1.151). Catalysed by precorrin-2/cobalt-factor-2 C20-methyltransferase: cobI.
* Cobalt-factor III => Cobalt-precorrin 4. S-Adenosyl-L-methionine + Cobalt-factor III + Reduced acceptor <=> S-Adenosyl-L-homocysteine + Cobalt-precorrin 4 + Acceptor (R11580, EC 2.1.1.272). Catalysed by cobalt-precorrin 5A hydrolase / cobalt-factor III methyltransferase / precorrin-3B C17-methyltransferase: cobJ.
* Cobalt-precorrin 4 => Cobalt-precorrin 5A. Cobalt-precorrin 4 + S-Adenosyl-L-methionine <=> Cobalt-precorrin 5A + S-Adenosyl-L-homocysteine (R05810, EC 2.1.1.271). Catalysed by precorrin-4/cobalt-precorrin-4 C11-methyltransferase: cobM.
* Cobalt-precorrin 5A => Cobalt-precorrin 5B. Cobalt-precorrin 5A + H2O <=> Cobalt-precorrin 5B + Acetaldehyde (R07772, EC 3.7.1.12). Catalysed by cobalt-precorrin 5A hydrolase / cobalt-factor III methyltransferase / precorrin-3B C17-methyltransferase: cobJ.
* Cobalt-dihydro-precorrin 6 => Cobalt-precorrin 7. Cobalt-dihydro-precorrin 6 + S-Adenosyl-L-methionine <=> Cobalt-precorrin 7 + S-Adenosyl-L-homocysteine + CO2 (R07774, EC 2.1.1.196). Catalysed by precorrin-6B C5,15-methyltransferase / cobalt-precorrin-6B C5,C15-methyltransferase: CEB94_09810.
* Cobalt-precorrin 7 => Cobalt-precorrin 8. Cobalt-precorrin 7 + S-Adenosyl-L-methionine <=> Cobalt-precorrin 8 + S-Adenosyl-L-homocysteine (R07775, EC 2.1.1.289). Catalysed by precorrin-6B C5,15-methyltransferase / cobalt-precorrin-6B C5,C15-methyltransferase: CEB94_09810.
* Cobalt-precorrin 8 <=> Cobyrinate (R05814, EC 5.4.99.60). Catalysed by precorrin-8X/cobalt-precorrin-8 methylmutase: CEB94_09820.
* Protoporphyrinogen IX => Protoporphyrin. Protoporphyrinogen IX + 3 Oxygen <=> Protoporphyrin + 3 Hydrogen peroxide (R03222, EC 1.3.3.4). Catalysed by protoporphyrinogen/coproporphyrinogen III oxidase: hemG (CEB94_31555).
* Cob(II)yrinate a,c diamide => Adenosyl cobyrinate a,c diamide. 2 ATP + 2 Cob(II)yrinate a,c diamide + [Reduced NADPH---hemoprotein reductase] <=> 2 Triphosphate + 2 Adenosyl cobyrinate a,c diamide + [Oxidized NADPH---hemoprotein reductase] (R12184, EC 2.5.1.17). Catalysed by cob(I)alamin adenosyltransferase: cobO (CEB94_09790).
* Dimethylbenzimidazole => N1-(5-Phospho-alpha-D-ribosyl)-5,6-dimethylbenzimidazole. Nicotinate D-ribonucleotide + Dimethylbenzimidazole <=> Nicotinate + N1-(5-Phospho-alpha-D-ribosyl)-5,6-dimethylbenzimidazole + H+ (R04148, EC 2.4.2.21). Catalysed by nicotinate-nucleotide--dimethylbenzimidazole phosphoribosyltransferase: CEB94_08155.
* Coproporphyrinogen III => Coproporphyrin III. Coproporphyrinogen III + 3 Oxygen <=> Coproporphyrin III + 3 Hydrogen peroxide (R04178, EC 1.3.3.15). Catalysed by protoporphyrinogen/coproporphyrinogen III oxidase: hemG.
* Cob(I)yrinate a,c diamide => Adenosyl cobyrinate a,c diamide. Cob(I)yrinate a,c diamide + ATP <=> Adenosyl cobyrinate a,c diamide + Triphosphate (R05220, EC 2.5.1.17). Catalysed by cob(I)alamin adenosyltransferase: cobO.
* Protoporphyrin => Magnesium protoporphyrin. ATP + Protoporphyrin + Magnesium cation + H2O <=> ADP + Orthophosphate + Magnesium protoporphyrin + 2 H+ (R03877, EC 6.6.1.1). Catalysed by magnesium chelatase subunit D: CEB94_09785.
* Fe2+ => Fe3+. Oxygen + 4 Fe2+ + 4 H+ <=> 4 Fe3+ + 2 H2O (R00078, EC 1.16.3.1). Catalysed by bacterioferritin: bfr (CEB94_11460).
* Heme O => Heme A. Heme O + H2O + 2 Acceptor <=> Heme A + 2 Reduced acceptor (R07412, EC 1.17.99.9). Catalysed by heme a synthase: CEB94_10290.
* Cob(I)alamin => Cobamide coenzyme. ATP + Cob(I)alamin <=> Triphosphate + Cobamide coenzyme (R01492, EC 2.5.1.17). Catalysed by cob(I)alamin adenosyltransferase: cobO.
* Cobinamide => Adenosyl cobinamide. ATP + Cobinamide <=> Triphosphate + Adenosyl cobinamide (R07268, EC 2.5.1.17). Catalysed by cob(I)alamin adenosyltransferase: cobO.

The pathway described above: Porphyrin metabolism - Streptomyces hawaiiensis
KEGG pathway shaw00860
Class: Metabolism > Metabolism of cofactors and vitamins

Modules complete in this genome
* Cobalamin biosynthesis, cobyrinate a,c-diamide => cobalamin (M00122)
